FMN biosynthesis in Hermanssonia centrifuga

Class: Cofactor biosynthesis. Proteins placed by automatic annotation (unreviewed entries).

Other members. Genes: PHLCEN_2v10754 (A0A2R6NM61)
